A KEGG organism pathway
Organism: Candidatus Tremblaya phenacola (Prokaryotes > Bacteria > Betaproteobacteria > Tremblayella)
Projected from a reference pathway through KEGG orthologs, so not all of it need apply to this organism.

Reaction sequence 1:
Step 1: 3-Methyl-2-oxobutanoic acid + Acetyl-CoA => alpha-Isopropylmalate. alpha-Isopropylmalate + CoA <=> Acetyl-CoA + 3-Methyl-2-oxobutanoic acid + H2O (R01213, EC 2.3.3.13). Catalysed by 2-isopropylmalate synthase: leuA (TPPAVE_062).
Step 2: alpha-Isopropylmalate <=> (2R,3S)-3-Isopropylmalate. alpha-Isopropylmalate <=> 2-Isopropylmaleate + H2O (R03968, EC 4.2.1.33). Catalysed by 3-isopropylmalate/(R)-2-methylmalate dehydratase large subunit: leuC (TPPAVE_001); 3-isopropylmalate/(R)-2-methylmalate dehydratase small subunit: leuD (TPPAVE_002). Then: (2R,3S)-3-Isopropylmalate <=> 2-Isopropylmaleate + H2O (R04001, EC 4.2.1.33). Catalysed by 3-isopropylmalate/(R)-2-methylmalate dehydratase large subunit: leuC; 3-isopropylmalate/(R)-2-methylmalate dehydratase small subunit: leuD.
Step 3: (2R,3S)-3-Isopropylmalate => 4-Methyl-2-oxopentanoate. (2R,3S)-3-Isopropylmalate + NAD+ <=> (2S)-2-Isopropyl-3-oxosuccinate + NADH + H+ (R04426, EC 1.1.1.85). Catalysed by 3-isopropylmalate dehydrogenase: leuB (TPPAVE_003). Then: 4-Methyl-2-oxopentanoate + CO2 <=> (2S)-2-Isopropyl-3-oxosuccinate (R01652). Non-enzymatic.

Reaction sequence 2 (genes listed for only part of it):
Step 1: Pyruvate => (S)-2-Acetolactate. (S)-2-Acetolactate + CO2 <=> 2 Pyruvate (R00226, EC 2.2.1.6). Catalysed by acetolactate synthase I/II/III large subunit: ilvB (TPPAVE_060).
Step 2: (S)-2-Acetolactate <=> 3-Hydroxy-3-methyl-2-oxobutanoic acid (R05071, EC 1.1.1.86). Catalysed by ketol-acid reductoisomerase: ilvC (TPPAVE_061).
Step 3: 3-Hydroxy-3-methyl-2-oxobutanoic acid <=> (R)-2,3-Dihydroxy-3-methylbutanoate. (R)-2,3-Dihydroxy-3-methylbutanoate + NADP+ <=> 3-Hydroxy-3-methyl-2-oxobutanoic acid + NADPH + H+ (R04440, EC 1.1.1.86). Catalysed by ketol-acid reductoisomerase: ilvC.
Alternative to steps 2-3: (S)-2-Acetolactate => (R)-2,3-Dihydroxy-3-methylbutanoate. (R)-2,3-Dihydroxy-3-methylbutanoate + NADP+ <=> (S)-2-Acetolactate + NADPH + H+ (R04439, EC 1.1.1.86). Catalysed by ketol-acid reductoisomerase: ilvC.
Step 4: (R)-2,3-Dihydroxy-3-methylbutanoate => 3-Methyl-2-oxobutanoic acid. (R)-2,3-Dihydroxy-3-methylbutanoate <=> 3-Methyl-2-oxobutanoic acid + H2O (R04441, EC 4.2.1.9). Catalysed by dihydroxy-acid dehydratase: ilvD (TPPAVE_041).
Step 5: 3-Methyl-2-oxobutanoic acid => L-Valine. Reaction R01214. No gene is listed for this step.
Step 6: New starting compound: 2-Oxobutanoate => (S)-2-Aceto-2-hydroxybutanoate. Pyruvate + 2-Oxobutanoate <=> (S)-2-Aceto-2-hydroxybutanoate + CO2 (R08648, EC 2.2.1.6). Catalysed by acetolactate synthase I/II/III large subunit: ilvB.
Step 7: (S)-2-Aceto-2-hydroxybutanoate <=> (R)-3-Hydroxy-3-methyl-2-oxopentanoate (R05069, EC 1.1.1.86). Catalysed by ketol-acid reductoisomerase: ilvC.
Step 8: (R)-3-Hydroxy-3-methyl-2-oxopentanoate <=> (R)-2,3-Dihydroxy-3-methylpentanoate. (R)-2,3-Dihydroxy-3-methylpentanoate + NADP+ <=> (R)-3-Hydroxy-3-methyl-2-oxopentanoate + NADPH + H+ (R05068, EC 1.1.1.86). Catalysed by ketol-acid reductoisomerase: ilvC.
Step 9: (R)-2,3-Dihydroxy-3-methylpentanoate => (S)-3-Methyl-2-oxopentanoic acid. (R)-2,3-Dihydroxy-3-methylpentanoate <=> (S)-3-Methyl-2-oxopentanoic acid + H2O (R05070, EC 4.2.1.9). Catalysed by dihydroxy-acid dehydratase: ilvD.
Step 10: (S)-3-Methyl-2-oxopentanoic acid => L-Isoleucine. Reaction R02199. No gene is listed for this step.

Reaction sequence 3 (genes listed for only part of it):
Step 1: Pyruvate => (R)-2-Methylmalate. Reaction R07399. No gene is listed for this step.
Step 2: (R)-2-Methylmalate => 2-Methylmaleate. (R)-2-Methylmalate <=> 2-Methylmaleate + H2O (R03896, EC 4.2.1.35). Catalysed by 3-isopropylmalate/(R)-2-methylmalate dehydratase large subunit: leuC; 3-isopropylmalate/(R)-2-methylmalate dehydratase small subunit: leuD.
Step 3: 2-Methylmaleate => D-erythro-3-Methylmalate. 2-Methylmaleate + H2O <=> D-erythro-3-Methylmalate (R03898, EC 4.2.1.35). Catalysed by 3-isopropylmalate/(R)-2-methylmalate dehydratase large subunit: leuC; 3-isopropylmalate/(R)-2-methylmalate dehydratase small subunit: leuD.
Step 4: D-erythro-3-Methylmalate => 2-Oxobutanoate. 2-Oxobutanoate + CO2 + NADH + H+ <=> D-erythro-3-Methylmalate + NAD+ (R00994, EC 1.1.1.85). Catalysed by 3-isopropylmalate dehydrogenase: leuB.

Name of this pathway: Valine, leucine and isoleucine biosynthesis - Candidatus Tremblaya phenacola
KEGG pathway tpj00290
Class: Metabolism > Amino acid metabolism

Modules complete in this genome:
Leucine biosynthesis, 2-oxoisovalerate => 2-oxoisocaproate (M00432)
